A KEGG organism pathway
Organism: Brevundimonas subvibrioides (Prokaryotes > Bacteria > Alphaproteobacteria > Brevundimonas)
Derived from the reference map by orthology, which does not show that the pathway is active here.

## Reaction sequence 1 (genes listed for only part of it)
(1) GTP => 2,5-Diamino-6-(5-phospho-D-ribosylamino)pyrimidin-4(3H)-one. GTP + 4 H2O <=> Formate + 2,5-Diamino-6-(5-phospho-D-ribosylamino)pyrimidin-4(3H)-one + 2 Orthophosphate (R00425, EC 3.5.4.25). Catalysed by 3,4-dihydroxy 2-butanone 4-phosphate synthase / GTP cyclohydrolase II: Bresu_1887.
(2) 2,5-Diamino-6-(5-phospho-D-ribosylamino)pyrimidin-4(3H)-one => 5-Amino-6-(5'-phosphoribosylamino)uracil. 2,5-Diamino-6-(5-phospho-D-ribosylamino)pyrimidin-4(3H)-one + H2O <=> 5-Amino-6-(5'-phosphoribosylamino)uracil + Ammonia (R03459, EC 3.5.4.26). Catalysed by diaminohydroxyphosphoribosylaminopyrimidine deaminase / 5-amino-6-(5-phosphoribosylamino)uracil reductase: Bresu_0270, Bresu_1885.
(3) 5-Amino-6-(5'-phosphoribosylamino)uracil => 5-Amino-6-(5'-phospho-D-ribitylamino)uracil. 5-Amino-6-(5'-phospho-D-ribitylamino)uracil + NADP+ <=> 5-Amino-6-(5'-phosphoribosylamino)uracil + NADPH + H+ (R03458, EC 1.1.1.193). Catalysed by diaminohydroxyphosphoribosylaminopyrimidine deaminase / 5-amino-6-(5-phosphoribosylamino)uracil reductase: Bresu_0270, Bresu_1885.
(4) 5-Amino-6-(5'-phospho-D-ribitylamino)uracil => 5-Amino-6-(1-D-ribitylamino)uracil. Reaction R07280. No gene is listed for this step.
(5) New starting compound: D-Ribulose 5-phosphate => L-3,4-Dihydroxybutan-2-one 4-phosphate. D-Ribulose 5-phosphate <=> L-3,4-Dihydroxybutan-2-one 4-phosphate + Formate (R07281, EC 4.1.99.12). Catalysed by 3,4-dihydroxy 2-butanone 4-phosphate synthase / GTP cyclohydrolase II: Bresu_1887.
(6) 5-Amino-6-(1-D-ribitylamino)uracil + L-3,4-Dihydroxybutan-2-one 4-phosphate => 6,7-Dimethyl-8-(D-ribityl)lumazine. 5-Amino-6-(1-D-ribitylamino)uracil + L-3,4-Dihydroxybutan-2-one 4-phosphate <=> 6,7-Dimethyl-8-(D-ribityl)lumazine + 2 H2O + Orthophosphate (R04457, EC 2.5.1.78). Catalysed by 6,7-dimethyl-8-ribityllumazine synthase: Bresu_1888.
(7) 6,7-Dimethyl-8-(D-ribityl)lumazine => Riboflavin. 2 6,7-Dimethyl-8-(D-ribityl)lumazine <=> Riboflavin + 5-Amino-6-(1-D-ribitylamino)uracil (R00066, EC 2.5.1.9). Catalysed by riboflavin synthase: Bresu_1886.
(8) Riboflavin => FMN. ATP + Riboflavin <=> ADP + FMN (R00549, EC 2.7.1.26). Catalysed by riboflavin kinase / FMN adenylyltransferase: Bresu_2236.
(9) FMN => FAD. ATP + FMN <=> Diphosphate + FAD (R00161, EC 2.7.7.2). Catalysed by riboflavin kinase / FMN adenylyltransferase: Bresu_2236.

## Further reactions
FMN => Riboflavin. FMN + H2O <=> Riboflavin + Orthophosphate (R00548, EC 3.1.3.2). Catalysed by acid phosphatase (class A): Bresu_3256.
Dimethylallyl phosphate + Reduced FMN => Prenylated FMNH2. Dimethylallyl phosphate + Reduced FMN <=> Prenylated FMNH2 + Orthophosphate (R11225, EC 2.5.1.129). Catalysed by flavin prenyltransferase: Bresu_1327.

Name of this pathway: Riboflavin metabolism - Brevundimonas subvibrioides
KEGG pathway bsb00740
Class: Metabolism > Metabolism of cofactors and vitamins
